Pathway: Cysteine and methionine metabolism - Thermus brevis PS18
KEGG pathway tbf00270
Organism: Thermus brevis PS18
Derived from the reference map by orthology, which does not show that the pathway is active here.
Only part of this genome's gene assignments is listed here.
Class: Metabolism > Amino acid metabolism

Cysteine and methionine are sulfur-containing amino acids. Cysteine is synthesized from serine through different pathways in different organism groups. In bacteria and plants, cysteine is converted from serine (via acetylserine) by transfer of hydrogen sulfide. In animals, methionine-derived homocysteine is used as sulfur source and its condensation product with serine (cystathionine) is converted to cysteine. Cysteine is metabolized to pyruvate in multiple routes. Methionine is an essential amino acid, which animals cannot synthesize. In bacteria and plants, methionine is synthesized from aspartate. S-Adenosylmethionine (SAM), synthesized from methionine and ATP, is a methyl group donor in many important transfer reactions including DNA methylation for regulation of gene expression. SAM may also be used to regenerate methionine in the methionine salvage pathway.

## Reactions
* L-Methionine => S-Adenosyl-L-methionine. Orthophosphate + Diphosphate + S-Adenosyl-L-methionine <=> ATP + L-Methionine + H2O (R00177, EC 2.5.1.6). Catalysed by S-adenosylmethionine synthetase: metK (KQ693_01660).
* S-Methyl-5-thio-D-ribose 1-phosphate <=> S-Methyl-5-thio-D-ribulose 1-phosphate (R04420, EC 5.3.1.23). Catalysed by methylthioribose-1-phosphate isomerase: mtnA (KQ693_06870).
* L-Homoserine => O-Phospho-L-homoserine. ATP + L-Homoserine <=> ADP + O-Phospho-L-homoserine (R01771, EC 2.7.1.39). Catalysed by homoserine kinase: thrB (KQ693_00305).
* 3-Sulfino-L-alanine => 3-Sulfinylpyruvate. 3-Sulfino-L-alanine + 2-Oxoglutarate <=> 3-Sulfinylpyruvate + L-Glutamate (R02619, EC 2.6.1.1). Catalysed by aspartate aminotransferase: aspC (KQ693_02295).
* L-Cysteine <=> Mercaptopyruvate. L-Cysteine + 2-Oxoglutarate <=> Mercaptopyruvate + Glutamate (R00896, EC 2.6.1.1). Catalysed by aspartate aminotransferase: aspC.
* L-Cysteate <=> 3-Sulfopyruvate. L-Cysteate + 2-Oxoglutarate <=> 3-Sulfopyruvate + L-Glutamate (R02433, EC 2.6.1.1). Catalysed by aspartate aminotransferase: aspC.
